One subsystem of Path2Models BMID000000141997, a genome-scale metabolic model of Cryptococcus neoformans var. neoformans serotype D (strain B-3501A): 4 reactions and 5 genes.
The model assigns no subsystems; reactions are grouped by the KEGG pathway of their KEGG reaction, so a group may be only a fragment of its pathway. Arrows are two-way because the pipeline did not curate directions.

reaction | equation | compartment | EC | gene rule | PMID
L-Phenylalanine:2-oxoglutarate aminotransferase | 2-oxoglutarate + L-phenylalanine ⇌ keto-phenylpyruvate + L-glutamate | intracellular | 2.6.1.1, 2.6.1.24, 2.6.1.42, 2.6.1.5, 2.6.1.57, 2.6.1.58, 2.6.1.60, 2.6.1.7, 2.6.1.9 | CNBB2510 or CNBF0280 or CNBB2670 or CNBM0840 | -
L-phenylalanine:pyruvate aminotransferase | pyruvate + L-phenylalanine ⇌ keto-phenylpyruvate + L-alanine zwitterion | intracellular | 2.6.1.58 | CNBB2510 or CNBB2670 or CNBF0280 or CNBM0840 | -
primary-amine oxidase | H(+) + NH4(+) + 1-methylpyrrolinium + hydrogen peroxide ⇌ H(+) + N-methylputrescinium(2+) + dioxygen | intracellular | 1.4.3.21, 1.4.3.6 | CNBG3680 | -
primary-amine oxidase | H(+) + H2O + dioxygen + cadaverine ⇌ H(+) + NH4(+) + hydrogen peroxide + 5-aminopentanal | intracellular | 1.4.3.21 | CNBG3680 | -

Subsystem: Tropane, piperidine and pyridine alkaloid biosynthesis